# Protein biosynthesis > aminoacyl-tRNA synthetase activities > lysine-tRNA ligase

Organism: Davidia involucrata
Source: MapMan bin assignment (PLAZA 5.0)

Genes assigned to this bin (3):
- Dinv13475
- Dinv19557
- Dinv19558

Identifier: 17.2.13
Parent bin: Protein biosynthesis > aminoacyl-tRNA synthetase activities
